Organism: Halomonas aestuarii. Proteins placed by automatic annotation (unreviewed entries).

Sub-pathway: CMP-3-deoxy-D-manno-octulosonate from 3-deoxy-D-manno-octulosonate and CTP
Step 1 of 1: 3-deoxy-manno-octulosonate cytidylyltransferase (EC 2.7.7.38). Genes: kdsB (BOX17_01605, A0A1J0VCJ9)
  3-deoxy-alpha-D-manno-oct-2-ulosonate + CTP = CMP-3-deoxy-beta-D-manno-octulosonate + diphosphate [RHEA:23448]

Pathway: CMP-3-deoxy-D-manno-octulosonate biosynthesis (nucleotide-sugar biosynthesis) in Halomonas aestuarii.
